Organism: Peribacillus loiseleuriae. Proteins placed by automatic annotation (unreviewed entries).

Member: preQ1 synthase (EC 1.7.1.13). Genes: queF (AC625_23395, A0A0K9GZM2)
  7-aminomethyl-7-carbaguanine + 2 NADP(+) = 7-cyano-7-carbaguanine + 2 NADPH + 3 H(+) [RHEA:13409]
Member: tRNA-guanosine(34) preQ1 transglycosylase (EC 2.4.2.29). Genes: tgt (AC625_17345, A0A0K9GWT2)
  7-aminomethyl-7-carbaguanine + guanosine(34) in tRNA = 7-aminomethyl-7-carbaguanosine(34) in tRNA + guanine [RHEA:24104]
Member: S-adenosylmethionine:tRNA ribosyltransferase-isomerase (EC 2.4.99.17). Genes: queA (AC625_17350, A0A0K9GXV7)
  7-aminomethyl-7-carbaguanosine(34) in tRNA + S-adenosyl-L-methionine = epoxyqueuosine(34) in tRNA + adenine + L-methionine + 2 H(+) [RHEA:32155]
Member: epoxyqueuosine reductase (EC 1.17.99.6). Genes: queG (AC625_04720, A0A0K9GQG9)
  epoxyqueuosine(34) in tRNA + AH2 = queuosine(34) in tRNA + A + H2O [RHEA:32159]

Pathway: tRNA-queuosine biosynthesis (trna modification) in Peribacillus loiseleuriae.
